A KEGG organism pathway
Organism: Candidatus Babela massiliensis (Prokaryotes > Bacteria > Bacteria incertae sedis > Babela)
The steps and any description are KEGG's general ones. This genome's genes are matched to them by orthology.
Only part of this genome's gene assignments is listed here.

Reactions
  cis-beta-D-Glucosyl-2-hydroxycinnamate => cis-2-Hydroxycinnamate. cis-beta-D-Glucosyl-2-hydroxycinnamate + H2O <=> cis-2-Hydroxycinnamate + D-Glucose (R04998, EC 3.2.1.21). Catalysed by beta-glucosidase: bglB (BABL1_gene_729), bglA (BABL1_gene_731).

The pathway described above: Biosynthesis of various plant secondary metabolites - Candidatus Babela massiliensis
KEGG pathway dpb00999
Class: Metabolism > Biosynthesis of other secondary metabolites
